AMP biosynthesis via de novo pathway in Bifidobacterium commune

Class: Purine metabolism. Proteins placed by automatic annotation (unreviewed entries).

Sub-pathway: AMP from IMP
Step 1 of 2: adenylosuccinate synthase (EC 6.3.4.4). Genes: purA (GA0061077_1196, A0A1C4H6L8)
  IMP + L-aspartate + GTP = N(6)-(1,2-dicarboxyethyl)-AMP + GDP + phosphate + 2 H(+) [RHEA:15753]
